# KLF6
Organism: Homo sapiens
Evidence: text mining, prediction, high-throughput screens or automatic expansion of pathway diagrams; not curated as such by hand
Identifier: Q99612
Protein name: Krueppel-like factor 6

Text-mined or predicted regulation:
1. ESR1 (Estrogen receptor) regulates transcription of KLF6 [HTRIdb, PAZAR, DoRothEA confidence D; PMID 18414489]
2. JUN (Transcription factor Jun) induces transcription of KLF6 [ARACNe-GTEx, ENCODE-proximal, GEREDB, ReMap, DoRothEA confidence C; PMID 15378003]
3. PPARG (Peroxisome proliferator-activated receptor gamma) represses transcription of KLF6 [GEREDB, ReMap, DoRothEA confidence D; PMID 19808645]
4. Transcription factors without a cited paper, each regulates transcription of KLF6: ARID2, ARID3A, ATF2, BACH2, BCL6, BHLHE40, CEBPD, CREM, CUX1, E2F6, E2F7, ETV4, FOSL1, FOXK2, FOXM1, FOXP2, HBP1, HNF1B, IRF1, KDM5B, KLF3, KLF6, MAF, MNT, MYBL2, NR1H2, PAX6, PKNOX1, RELA, SMAD1, SMAD3, SMAD4, SMAD5, SOX13, SOX6, SOX9, SP4, SREBF1, SRF, STAT5A, STAT5B, TCF12, TCF4, TCF7L2, ZBED1, ZC3H8, ZEB1, ZKSCAN1, ZNF207, ZNF318, ZNF384 [ReMap, DoRothEA confidence D]; ATF3, FOSL2, JUNB, JUND [ARACNe-GTEx, ReMap, DoRothEA confidence C]; BATF, BCL3, EBF1, NFKB1, POU2F2, SPI1 [ENCODE-distal]; BCL11A, PBX3 [ENCODE-distal, ReMap, DoRothEA confidence D]; CEBPA, CTCF, E2F4, FOXA1, GATA2, GATA3, HNF4A, MITF, RUNX1, TAL1, TFAP2C, ZNF263 [PAZAR, DoRothEA confidence D]; EGR1 [ARACNe-GTEx, PAZAR, DoRothEA confidence D]; ETS1, FOS [ARACNe-GTEx, PAZAR, ReMap, DoRothEA confidence B]; MEF2A [ENCODE-proximal, HOCOMOCO, JASPAR, ReMap, DoRothEA confidence C]; MEF2B [HOCOMOCO, JASPAR, ReMap, DoRothEA confidence C]; MEF2C [ENCODE-proximal]; PAX5 [ENCODE-distal, ENCODE-proximal, ReMap, DoRothEA confidence D]; STAT3 [ENCODE-proximal, ReMap, DoRothEA confidence D]; TBP [JASPAR, ReMap, DoRothEA confidence C]